Organism: Rattus norvegicus (translated from human by orthology)

Regulation collected from pathway and interaction resources:
Gata3 induces transcription of [this gene product] [HTRI, HTRIdb, DoRothEA confidence D; PMID 19559773]

Target: Tmprss5
Identifier: F1LSP0